MapMan bin: RNA biosynthesis > organelle machinery > RNA polymerase activities > plastid-encoded RNA polymerase (PEP) complex > essential co-factor components > component PAP1/TAC3
Species: Chenopodium quinoa
Database: MapMan bin assignment (MapMan store resource 546)
Identifier: 15.6.1.2.2.1
Parent bin: RNA biosynthesis > organelle machinery > RNA polymerase activities > plastid-encoded RNA polymerase (PEP) complex > essential co-factor components

Genes assigned to this bin (2):
- aur62006996-ra
- aur62000641-ra
